# Protein translocation > plasmodesmata intercellular trafficking > regulatory protein (SIEL)

Organism: Citrus clementina
Source: MapMan bin assignment (PLAZA 5.0)

Genes assigned to this bin (1):
- LOC18037298 (protein SIEL)

Identifier: 23.6.1
Parent bin: Protein translocation > plasmodesmata intercellular trafficking
